Glycerophospholipid metabolism in uncultured Gardnerella sp.
Subsystem of 293424.8 (emmamglass/bacterialvaginosis_interactions), a genome-scale metabolic model of uncultured Gardnerella sp.. It holds 8 reactions and 6 genes.
The model file names no subsystems; reactions are grouped by the subsystem or pathway that their identifiers have in BiGG, VMH, KEGG or MetaCyc, so a group may be only a fragment of its pathway.
The model names genes by KEGG entries, such as gva:HMPREF0424_0805. These are probably homologs, not this organism's own genes.

1. CTP:phosphatidate cytidyltransferase, EC 2.7.7.41
   CTP + 1,2-diacyl-sn-glycerol 3-phosphate ⇌ PPi + CDP-diacylglycerol  (cytosol)
   Genes: gva:HMPREF0424_0805

2. CDPdiacylglycerol:sn-glycerol-3-phosphate 3-phosphatidyltransferase, EC 2.7.8.5
   Glycerol-3-phosphate + CDP-diacylglycerol ⇌ CMP + Phosphatidylglycerophosphate + H+  (cytosol)
   Genes: gvg:HMPREF0421_20870 or gva:HMPREF0424_0840

3. Cdp-Diacylglycerol:Phosphatidylglycerol 3-Phosphatidyltransferase, EC 2.7.8.-
   Phosphatidylglycerol + CDP-diacylglycerol ⇌ Cardiolipin + CMP + H+  (cytosol)
   Genes: gvg:HMPREF0421_20814

4. Phsophatidyl-L-serine carboxy-lyase, EC 4.1.1.65
   ps_BS + H+ ⇌ Phosphatidylethanolamine + CO2  (cytosol)
   Genes: tts:Ththe16_1193

5. Phosphatidylethanolamine Ethanolaminephosphohydrolase, EC 3.1.4.3
   H2O + Phosphatidylethanolamine ⇌ H+ + Phosphoethanolamine + 1,2-Diacyl-sn-glycerol  (cytosol)

6. 1.1.1.8-RXN, EC 1.1.1.94
   NAD + Glycerol-3-phosphate ⇌ NADH + H+ + Glycerone-phosphate  (cytosol)
   Genes: gva:HMPREF0424_1234

7. Glycerol-3-Phosphate Dehydrogenase (Nad(P)+)-(Nadp), EC 1.1.1.94
   NADP + Glycerol-3-phosphate ⇌ NADPH + H+ + Glycerone-phosphate  (cytosol)
   Genes: gva:HMPREF0424_1234

8. CTP:sn-glycerol-3-phosphate cytidylyltransferase, EC 2.7.7.39
   CTP + Glycerol-3-phosphate ⇌ CDPglycerol + PPi  (cytosol)

Genes: gvg:HMPREF0421_20870, gva:HMPREF0424_0840, gva:HMPREF0424_0805, gvg:HMPREF0421_20814, tts:Ththe16_1193, gva:HMPREF0424_1234